L-cysteine biosynthesis in Basilea psittacipulmonis DSM 24701

Class: Amino-acid biosynthesis. Proteins placed by automatic annotation (unreviewed entries).

Sub-pathway: L-cysteine from L-serine
Step 1 of 2: serine O-acetyltransferase (EC 2.3.1.30). Genes: IX83_03265 (A0A077DC51)
  L-serine + acetyl-CoA = O-acetyl-L-serine + CoA [RHEA:24560]
Step 2 of 2: cysteine synthase (EC 2.5.1.47). Genes: IX83_03260 (A0A077DCX0)
  O-acetyl-L-serine + hydrogen sulfide = L-cysteine + acetate [RHEA:14829]
